# Staphylococcus aureus subsp. aureus ATCC 12600

Carbohydrate-active enzymes of this genome, by CAZy family (locus or protein name [GenBank protein]).
Taxonomy ID: 46170
Lineage: cellular organisms; Bacteria; Bacillati; Bacillota; Bacilli; Caryophanales; Staphylococcaceae; Staphylococcus; Staphylococcus aureus
Glycoside Hydrolases (GH) in 13 proteins; GlycosylTransferases (GT) in 21 proteins; Polysaccharide Lyases (PL) in 1 proteins; Carbohydrate Esterases (CE) in 2 proteins; Carbohydrate-Binding Modules (CBM) in 6 proteins

GH1 (2): EQG65_11390 (LacG) [QCY30769.1]; EQG65_01135 [QCY28906.1]
GH13 (2): EQG65_07815 [QCY30155.1]; EQG65_02205 (TreC) [QCY29104.1]
GH32 (1): EQG65_10510 [QCY30618.1]
GH73 (5): EQG65_04550 [QCY29531.1]; EQG65_12000 [QCY31402.1]; EQG65_09205 [QCY30417.1]; EQG65_05315 [QCY29679.1]; EQG65_13925 [QCY31243.1]
GH170 (1): EQG65_00755 [QCY31321.1]
GHnc (2): EQG65_10845 [QCY30677.1]; EQG65_13490 [QCY31159.1]
GT2 (5): EQG65_03250 [QCY29282.1]; EQG65_03580 [QCY29346.1]; EQG65_01090 [QCY28898.1]; EQG65_14035 (PgaC) [QCY31264.1]; EQG65_13460 [QCY31154.1]
GT4 (8): EQG65_05215 [QCY29659.1]; EQG65_13945 (GtfA) [QCY31247.1]; EQG65_02810 [QCY29201.1]; EQG65_02805 [QCY29200.1]; EQG65_00435 [QCY28778.1]; EQG65_00605 [QCY28810.1]; EQG65_07545 (BshA) [QCY30102.1]; EQG65_00590 [QCY28807.1]
GT8 (1): EQG65_13940 (GtfB) [QCY31246.1]
GT26 (1): EQG65_03230 [QCY29278.1]
GT28 (2): EQG65_07335 [QCY30061.1]; EQG65_05100 [QCY29640.1]
GT51 (2): EQG65_07505 [QCY30094.1]; EQG65_09995 [QCY30526.1]
GT119 (2): EQG65_05630 [QCY29742.1]; EQG65_10770 [QCY30663.1]
PL8 (1): EQG65_11460 [QCY30782.1]
CE4 (1): EQG65_14045 (IcaB) [QCY31266.1]
CE9 (1): EQG65_03565 (NagA) [QCY29343.1]
CBM50 (4): EQG65_06355 [QCY29879.1]; EQG65_03875 [QCY29404.1]; EQG65_00325 [QCY28756.1]; EQG65_07675 (EbpS) [QCY30127.1]
CBM50+CBM50 (1): EQG65_03380 [QCY29308.1]
CBM50+CBM50+CBM50 (1): EQG65_02150 [QCY29094.1]